A KEGG organism pathway
Organism: Moraxella haemolytica (Prokaryotes > Bacteria > other Gammaproteobacteria > Moraxella)
The steps and any description are KEGG's general ones. This genome's genes are matched to them by orthology.

[Reactions]
- 4-Chlorocatechol => 3-Chloro-cis,cis-muconate. 4-Chlorocatechol + Oxygen <=> 3-Chloro-cis,cis-muconate (R04258, EC 1.13.11.1). Catalysed by catechol 1,2-dioxygenase: catA (LU276_00875).
- 3-Chloro-cis,cis-muconate => Protoanemonin. 3-Chloro-cis,cis-muconate <=> Protoanemonin + Hydrochloric acid + CO2 (R05390, EC 5.5.1.1). Catalysed by muconate cycloisomerase: LU276_00865.
- Tetrachlorocatechol => Tetrachloro-cis,cis-muconate. Tetrachlorocatechol + Oxygen <=> Tetrachloro-cis,cis-muconate (R09134, EC 1.13.11.1). Catalysed by catechol 1,2-dioxygenase: catA.

This pathway is Chlorocyclohexane and chlorobenzene degradation - Moraxella haemolytica.
KEGG pathway mhac00361
Class: Metabolism > Xenobiotics biodegradation and metabolism
